One subsystem of EMBL GEMs Caulobacter henricii CB4, a genome-scale metabolic model of Caulobacter henricii CB4: 14 reactions and 1 gene.
The model file names no subsystems; reactions are grouped by the subsystem or pathway that their identifiers have in BiGG, VMH, KEGG or MetaCyc, so a group may be only a fragment of its pathway.

1. DPHAPC100
   CoA + C10:0-Medium-chain length Polyhydroxyalkanoate. => (R)-Hydroxydecanoyl-CoA + Medium-chain length Polyhydroxyalkanoate growing.  (cytosol)

2. PHAPC100
   (R)-Hydroxydecanoyl-CoA + Medium-chain length Polyhydroxyalkanoate growing. => CoA + C10:0-Medium-chain length Polyhydroxyalkanoate.  (cytosol)
   Genes: WP_062151518.1

3. PHAPC120
   (R)-3-Hydroxydodecanoyl-CoA + Medium-chain length Polyhydroxyalkanoate growing. => CoA + C12:0-Medium-chain length Polyhydroxyalkanoate.  (cytosol)
   Genes: WP_062151518.1

4. DPHAPC120
   CoA + C12:0-Medium-chain length Polyhydroxyalkanoate. => (R)-3-Hydroxydodecanoyl-CoA + Medium-chain length Polyhydroxyalkanoate growing.  (cytosol)

5. PHAPC121
   (R)-Hydroxydodecanoyl-5-en-CoA + Medium-chain length Polyhydroxyalkanoate growing. => CoA + C12:1-Medium-chain length Polyhydroxyalkanoate.  (cytosol)
   Genes: WP_062151518.1

6. DPHAPC121
   CoA + C12:1-Medium-chain length Polyhydroxyalkanoate. => (R)-Hydroxydodecanoyl-5-en-CoA + Medium-chain length Polyhydroxyalkanoate growing.  (cytosol)

7. PHAPC140
   (R)-3-hydroxytetradecanoyl-coa + Medium-chain length Polyhydroxyalkanoate growing. => CoA + C14:0-Medium-chain length Polyhydroxyalkanoate.  (cytosol)
   Genes: WP_062151518.1

8. DPHAPC140
   CoA + C14:0-Medium-chain length Polyhydroxyalkanoate. => (R)-3-hydroxytetradecanoyl-coa + Medium-chain length Polyhydroxyalkanoate growing.  (cytosol)

9. PHAPC141
   (R)-3-hydroxy-cis-myristol-7-eoyl-CoA + Medium-chain length Polyhydroxyalkanoate growing. => CoA + C14:1-Medium-chain length Polyhydroxyalkanoate.  (cytosol)
   Genes: WP_062151518.1

10. DPHAPC141
   CoA + C14:1-Medium-chain length Polyhydroxyalkanoate. => (R)-3-hydroxy-cis-myristol-7-eoyl-CoA + Medium-chain length Polyhydroxyalkanoate growing.  (cytosol)

11. PHAPC60
   (R)-Hydroxyhexanoyl-CoA + Medium-chain length Polyhydroxyalkanoate growing. => CoA + C6:0-Medium-chain length Polyhydroxyalkanoate  (cytosol)
   Genes: WP_062151518.1

12. DPHAPC60
   CoA + C6:0-Medium-chain length Polyhydroxyalkanoate => (R)-Hydroxyhexanoyl-CoA + Medium-chain length Polyhydroxyalkanoate growing.  (cytosol)

13. PHAPC80
   (R)-Hydroxyoctanoyl-CoA + Medium-chain length Polyhydroxyalkanoate growing. => CoA + C8:0-Medium-chain length Polyhydroxyalkanoate.  (cytosol)
   Genes: WP_062151518.1

14. DPHAPC80
   CoA + C8:0-Medium-chain length Polyhydroxyalkanoate. => (R)-Hydroxyoctanoyl-CoA + Medium-chain length Polyhydroxyalkanoate growing.  (cytosol)

Subsystem: PHAs Metabolism